EMBL GEMs Aminobacterium colombiense DSM 12261: Murein Biosynthesis
Organism: Aminobacterium colombiense DSM 12261
9 reactions and 5 genes.
The model file names no subsystems; reactions are grouped by the subsystem or pathway that their identifiers have in BiGG, VMH, KEGG or MetaCyc, so a group may be only a fragment of its pathway.

1. Murein D,D-carboxypeptidase (murein5p3p) (periplasm) (MDDCP5pp), EC 3.4.16.4
   H2O + Two linked disacharide pentapeptide and tripeptide murein units (uncrosslinked, middle of chain) => D-Alanine + Two linked disacharide tetrapeptide and tripeptide murein units (uncrosslinked, middle of chain)  (periplasm)

2. Murein polymerizing transglycosylase (MPTG)
   2 Undecaprenyl-diphospho-N-acetylmuramoyl-(N-acetylglucosamine)-L-ala-D-glu-meso-2,6-diaminopimeloyl-D-ala-D-ala [cytosol] => 2 H+ [cytosol] + 2 Undecaprenyl diphosphate [cytosol] + Two linked disacharide pentapeptide murein units (uncrosslinked, middle of chain) [periplasm]
   Genes: pbpC [WP_013047583_1] or AMICO_RS03855 [WP_013048164_1] or AMICO_RS04145 [WP_013048212_1] or (pbpC [WP_013047583_1] and murJ [WP_013047979_1])

3. Murein crosslinking transpeptidase 1A:(A2pm->D-ala) (periplasm) (MCTP1App)
   Two linked disacharide pentapeptide murein units (uncrosslinked, middle of chain) => D-Alanine + Two disacharide linked murein units, pentapeptide crosslinked tetrapeptide (A2pm->D-ala) (middle of chain)  (periplasm)
   Genes: mrdA [WP_013048005_1]

4. Murein D,D-carboxypeptidase (murein5px4p) (periplasm) (MDDCP1pp), EC 3.4.16.4
   H2O + Two disacharide linked murein units, pentapeptide crosslinked tetrapeptide (A2pm->D-ala) (middle of chain) => D-Alanine + Two disacharide linked murein units, tetrapeptide corsslinked tetrapeptide (A2pm->D-ala) (middle of chain)  (periplasm)

5. Murein crosslinking transpeptidase 1B:(A2pm->A2pm) (periplasm) (MCTP1Bpp)
   Two linked disacharide pentapeptide murein units (uncrosslinked, middle of chain) => D-Alanyl-D-alanine + Two disacharide linked murein units, pentapeptide corsslinked tripeptide (A2pm->A2pm) (middle of chain)  (periplasm)
   Genes: mrdA [WP_013048005_1]

6. Murein L,D-carboxypeptidase (murein5px3p) (periplasm) (MLDCP3App), EC 3.4.17.13
   H2O + Two disacharide linked murein units, pentapeptide corsslinked tripeptide (A2pm->A2pm) (middle of chain) => D-Alanyl-D-alanine + Two disacharide linked murein units, tripeptide crosslinked tripeptide (A2pm->A2pm) (middle of chain)  (periplasm)

7. Murein polymerizing transglycosylase 2 (three linked units) (MPTG2)
   Undecaprenyl-diphospho-N-acetylmuramoyl-(N-acetylglucosamine)-L-ala-D-glu-meso-2,6-diaminopimeloyl-D-ala-D-ala [cytosol] + Two linked disacharide pentapeptide murein units (uncrosslinked, middle of chain) [periplasm] => H+ [cytosol] + Undecaprenyl diphosphate [cytosol] + Three linked disacharide pentapeptide murein units (uncrosslinked, middle of chain) [periplasm]
   Genes: pbpC [WP_013047583_1] or (pbpC [WP_013047583_1] and murJ [WP_013047979_1])

8. Murein crosslinking transpeptidase 1A:(A2pm->D-ala) (periplasm) (MCTP2App)
   Three linked disacharide pentapeptide murein units (uncrosslinked, middle of chain) => 2 D-Alanine + Three disacharide linked murein units (pentapeptide crosslinked tetrapeptide (A2pm->D-ala) tetrapeptide corsslinked tetrapeptide (A2pm->D-ala)) (middle of chain)  (periplasm)
   Genes: mrdA [WP_013048005_1]

9. Murein D,D-carboxypeptidase (murein5px4px4p) (periplasm) (MDDCP2pp), EC 3.4.16.4
   H2O + Three disacharide linked murein units (pentapeptide crosslinked tetrapeptide (A2pm->D-ala) tetrapeptide corsslinked tetrapeptide (A2pm->D-ala)) (middle of chain) => D-Alanine + Three disacharide linked murein units (tetrapeptide crosslinked tetrapeptide (A2pm->D-ala) & tetrapeptide corsslinked tetrapeptide (A2pm->D-ala)) (middle of chain)  (periplasm)

Genes: mrdA, pbpC, AMICO_RS03855, AMICO_RS04145, murJ